# Sevir.4G282700 targets

Organism: Setaria viridis
Source: PlantRegMap
Method: promoter motif matches that lie in conserved elements or pass the FunTFBS conservation filter

Targets with a functional binding site (FunTFBS) (18):
Sevir.4G050100, Sevir.5G476000, Sevir.1G197600, Sevir.5G131400, Sevir.8G187300, Sevir.2G079500, Sevir.3G243000, Sevir.9G040800, Sevir.8G098000, Sevir.2G176300, Sevir.9G563000, Sevir.5G433500, Sevir.6G089900, Sevir.4G048000, Sevir.9G510500, Sevir.1G098100, Sevir.2G275800, Sevir.2G280900

Targets with a motif in a conserved element (116):
Sevir.1G006000, Sevir.1G059600, Sevir.1G085400, Sevir.1G177600, Sevir.1G184000, Sevir.1G199800, Sevir.1G214500, Sevir.1G294500, Sevir.1G360800, Sevir.1G374800, Sevir.2G106000, Sevir.2G212100, Sevir.2G232600, Sevir.2G263100, Sevir.2G268200, Sevir.2G293600, Sevir.2G298600, Sevir.2G303100, Sevir.2G307800, Sevir.2G399700, Sevir.2G416500, Sevir.3G007600, Sevir.3G019700, Sevir.3G040300, Sevir.3G048400,
Sevir.3G120200, Sevir.3G127800, Sevir.3G132200, Sevir.3G177900, Sevir.3G283600, Sevir.3G356400, Sevir.4G085800, Sevir.4G126500, Sevir.4G216400, Sevir.4G240500, Sevir.4G260300, Sevir.5G080200, Sevir.5G115300, Sevir.5G120400, Sevir.5G135800, Sevir.5G165900, Sevir.5G183500, Sevir.5G213500, Sevir.5G220900, Sevir.5G231200, Sevir.5G240000, Sevir.5G276900, Sevir.5G378000, Sevir.5G382000, Sevir.5G390800,
Sevir.5G391000, Sevir.5G392000, Sevir.5G404900, Sevir.5G414200, Sevir.5G475000, Sevir.6G009800, Sevir.6G034800, Sevir.6G057800, Sevir.6G165700, Sevir.7G018800, Sevir.7G099700, Sevir.7G100200, Sevir.7G180500, Sevir.7G182800, Sevir.7G184800, Sevir.7G185200, Sevir.7G225300, Sevir.7G258000, Sevir.7G273700, Sevir.7G273900, Sevir.7G275400, Sevir.7G285900, Sevir.7G315800, Sevir.7G321300, Sevir.8G007400,
Sevir.8G066800, Sevir.8G079900, Sevir.8G148900, Sevir.8G173400, Sevir.8G173500, Sevir.8G241100, Sevir.8G241900, Sevir.8G242500, Sevir.8G262300, Sevir.9G038000, Sevir.9G070900, Sevir.9G088700, Sevir.9G088800, Sevir.9G090100, Sevir.9G094000, Sevir.9G098200, Sevir.9G103100, Sevir.9G132300, Sevir.9G136000, Sevir.9G140200, Sevir.9G222900, Sevir.9G237500, Sevir.9G298200, Sevir.9G306800, Sevir.9G311600,
Sevir.9G313700, Sevir.9G329000, Sevir.9G334200, Sevir.9G349400, Sevir.9G367700, Sevir.9G403900, Sevir.9G420800, Sevir.9G425400, Sevir.9G425900, Sevir.9G437200, Sevir.9G455200, Sevir.9G456700, Sevir.9G512700, Sevir.9G533800, Sevir.9G542500, Sevir.9G546800
